# Protein translocation > chloroplast > inner envelope TIC translocation system > redox regulon complex > component Tic55

Organism: Elaeis guineensis
Source: MapMan bin assignment (PLAZA 5.0)

Genes assigned to this bin (1):
- p5.00_sc00042_p0012

Identifier: 23.1.3.5.2
Parent bin: Protein translocation > chloroplast > inner envelope TIC translocation system > redox regulon complex
